One subsystem of Gut microbiome atlas model msp_0793, a genome-scale metabolic model of unclassified Clostridiales Family XIII. Incertae Sedis (metagenomic species pangenome msp_0793): 13 reactions.
The model file names no subsystems; reactions are grouped by the subsystem or pathway that their identifiers have in BiGG, VMH, KEGG or MetaCyc, so a group may be only a fragment of its pathway.

reaction | equation | compartment | EC | gene rule | PMID
2-Acetolactate pyruvate-lyase (carboxylating) | 2 Pyruvate + H+ -> CO2 + ALCTT | cytosol | 2.2.1.6, 4.1.3.18 | - | -
2,3-Dihydroxy-3-methylbutanoate:NADP+ oxidoreductase (isomerizing) | NADPH + H+ + ALCTT -> NADP + 2,3-Dihydroxy-isovalerate | cytosol | 1.1.1.86 | - | -
2,3-Dihydroxy-3-methylbutanoate hydro-lyase | 2,3-Dihydroxy-isovalerate -> H2O + 3-Methyl-2-oxobutanoate | cytosol | 4.2.1.9 | - | -
5,10-Methylenetetrahydrofolate:3-methyl-2-oxobutanoate | H2O + 3-Methyl-2-oxobutanoate + 5-10-Methylenetetrahydrofolate <-> Tetrahydrofolate + 2-Dehydropantoate | cytosol | 2.1.2.11 | - | -
(R)-Pantoate:NADP+ 2-oxidoreductase | NADPH + H+ + 2-Dehydropantoate -> NADP + Pantoate | cytosol | 1.1.1.169 | - | -
ATP:pantothenate 4'-phosphotransferase | ATP + Pantetheine -> ADP + Phosphopantetheine | cytosol | 2.7.1.33, 2.7.1.34 | - | -
ATP:pantetheine-4'-phosphate adenylyltransferase | ATP + Phosphopantetheine <-> PPi + Dephospho-CoA | cytosol | 2.7.7.3 | - | -
ATP:dephospho-CoA 3'-phosphotransferase | ATP + Dephospho-CoA -> ADP + CoA | cytosol | 2.7.1.24 | - | -
ATP:pantothenate 4'-phosphotransferase | ATP + N-Pantothenoylcysteine <-> ADP + (R)-4'-Phosphopantothenoyl-L-cysteine | cytosol | 2.7.1.33 | - | -
N-[(R)-4'-Phosphopantothenoyl]-L-cysteine carboxy-lyase | H+ + (R)-4'-Phosphopantothenoyl-L-cysteine -> CO2 + Phosphopantetheine | cytosol | 4.1.1.36 | - | -
CoA:apo-[acyl-carrier-protein] pantetheinephosphotransferase | CoA + apo-ACP -> Adenosine 3-5-bisphosphate + ACP | cytosol | 2.7.8.7 | - | -
ATP:pantothenate 4'-phosphotransferase | ATP + PAN -> ADP + 4-phosphopantothenate | cytosol | 2.7.1.33 | - | -
phosphopantothenate-cysteine ligase | CTP + L-Cysteine + 4-phosphopantothenate -> PPi + CMP + (R)-4'-Phosphopantothenoyl-L-cysteine | cytosol | 6.3.2.5 | - | -

Subsystem: Pantothenate and CoA biosynthesis